AMP biosynthesis via de novo pathway in Paracoccidioides lutzii

Class: Purine metabolism. Proteins placed by automatic annotation (unreviewed entries).

Sub-pathway: AMP from IMP
Step 2 of 2: adenylosuccinate lyase (EC 4.3.2.2). Genes: PAAG_04974 (C1H2I1)
  (2S)-2-[5-amino-1-(5-phospho-beta-D-ribosyl)imidazole-4-carboxamido]succinate = 5-amino-1-(5-phospho-beta-D-ribosyl)imidazole-4-carboxamide + fumarate [RHEA:23920]
  N(6)-(1,2-dicarboxyethyl)-AMP = fumarate + AMP [RHEA:16853]
